Organism: Glycine max
Source: MapMan bin assignment (PLAZA 5.0)

Genes assigned to this bin (9):
LOC112997672, Glyma.13G258901, Glyma.13G182400, Glyma.13G196100, Glyma.13G368132, Glyma.13G059866, LOC100813959, LOC100794356, Glyma.13G258850

MapMan bin: Protein modification > lipidation > glycophosphatidylinositol (GPI) anchor addition > GPI transamidase complex > component PIG-T
Identifier: 18.3.4.2.3
Parent bin: Protein modification > lipidation > glycophosphatidylinositol (GPI) anchor addition > GPI transamidase complex
